L-cysteine biosynthesis in Cupriavidus nantongensis

Class: Amino-acid biosynthesis. Proteins placed by automatic annotation (unreviewed entries).

Sub-pathway: L-cysteine from L-serine
Step 2 of 2: cysteine synthase (EC 2.5.1.47). Genes: A2G96_05140 (A0A142JGF9), A2G96_30060 (A0A142JV65)
  O-acetyl-L-serine + hydrogen sulfide = L-cysteine + acetate [RHEA:14829]
